L-methionine biosynthesis via salvage pathway in Massilia violaceinigra

Class: Amino-acid biosynthesis. Proteins placed by automatic annotation (unreviewed entries).

Other members. Genes: CR152_01965 (A0A2D2DEK0)
